# Butanoate metabolism - Flavihumibacter rivuli
KEGG pathway flv00650
Organism: Flavihumibacter rivuli (Prokaryotes > Bacteria > Bacteroidota > Flavihumibacter)
Projected from a reference pathway through KEGG orthologs, so not all of it need apply to this organism.
Class: Metabolism > Carbohydrate metabolism

GABA (gamma-Aminobutyrate) shunt (module M00027, partly present)
Step 1: L-Glutamate => 4-Aminobutanoate. Reaction R00261. No gene is listed for this step.
Step 2: 4-Aminobutanoate <=> Succinate semialdehyde. 4-Aminobutanoate + 2-Oxoglutarate <=> Succinate semialdehyde + L-Glutamate (R01648, EC 2.6.1.19). Catalysed by 4-aminobutyrate aminotransferase / (S)-3-amino-2-methylpropionate transaminase / 5-aminovalerate transaminase: gabT (KJS94_12055), gabT (KJS94_12075).
Step 3: Succinate semialdehyde => Succinate. Succinate semialdehyde + NAD+ + H2O <=> Succinate + NADH + H+ (R00713, EC 1.2.1.16). Catalysed by succinate-semialdehyde dehydrogenase / glutarate-semialdehyde dehydrogenase: KJS94_12070, KJS94_12080. Alternatively: Succinate semialdehyde + NADP+ + H2O <=> Succinate + NADPH + H+ (R00714, EC 1.2.1.16, 1.2.1.79). Catalysed by succinate-semialdehyde dehydrogenase / glutarate-semialdehyde dehydrogenase: KJS94_12070, KJS94_12080.

Further reactions
* Acetyl-CoA <=> Acetoacetyl-CoA. 2 Acetyl-CoA <=> CoA + Acetoacetyl-CoA (R00238, EC 2.3.1.9). Catalysed by acetyl-CoA C-acetyltransferase: KJS94_04770.
* (S)-3-Hydroxy-3-methylglutaryl-CoA => Acetoacetate + Acetyl-CoA. (S)-3-Hydroxy-3-methylglutaryl-CoA <=> Acetyl-CoA + Acetoacetate (R01360, EC 4.1.3.4). Catalysed by hydroxymethylglutaryl-CoA lyase: KJS94_06275.
* Acetoacetate <=> Acetoacetyl-CoA. Succinyl-CoA + Acetoacetate <=> Succinate + Acetoacetyl-CoA (R00410, EC 2.8.3.5). Catalysed by 3-oxoacid CoA-transferase subunit A: KJS94_00455; 3-oxoacid CoA-transferase subunit B: KJS94_00465.
* Succinate <=> Fumarate. Quinone + Succinate <=> Hydroquinone + Fumarate (R02164, EC 1.3.5.1). Catalysed by succinate dehydrogenase flavoprotein subunit: KJS94_05955; succinate dehydrogenase iron-sulfur subunit: KJS94_05945; succinate dehydrogenase cytochrome b subunit: KJS94_05960.
* Pyruvate => (S)-2-Acetolactate. (S)-2-Acetolactate + CO2 <=> 2 Pyruvate (R00226, EC 2.2.1.6). Catalysed by acetolactate synthase I/II/III large subunit: KJS94_05660, ilvB (KJS94_07960); acetolactate synthase I/III small subunit: ilvN (KJS94_07965).
* Pyruvate => Acetyl-CoA. 2 Reduced ferredoxin + Acetyl-CoA + CO2 + 2 H+ <=> 2 Oxidized ferredoxin + Pyruvate + CoA (R01196, EC 1.2.7.11). Catalysed by 2-oxoglutarate/2-oxoacid ferredoxin oxidoreductase subunit alpha: KJS94_15950; 2-oxoglutarate/2-oxoacid ferredoxin oxidoreductase subunit beta: KJS94_12300.
* Crotonoyl-CoA <=> (S)-3-Hydroxybutanoyl-CoA. (S)-3-Hydroxybutanoyl-CoA <=> Crotonoyl-CoA + H2O (R03026, EC 4.2.1.150). Catalysed by short-chain-enoyl-CoA hydratase: KJS94_09980.
* (S)-3-Hydroxybutanoyl-CoA <=> Acetoacetyl-CoA. (S)-3-Hydroxybutanoyl-CoA + NAD+ <=> Acetoacetyl-CoA + NADH + H+ (R01975, EC 1.1.1.35). Catalysed by 3-hydroxyacyl-CoA dehydrogenase: KJS94_18000.
* (S)-3-Hydroxybutanoyl-CoA <=> Acetoacetyl-CoA. (S)-3-Hydroxybutanoyl-CoA + NADP+ <=> Acetoacetyl-CoA + NADPH + H+ (R01976, EC 1.1.1.157). Catalysed by 3-hydroxybutyryl-CoA dehydrogenase: KJS94_00750, KJS94_15845.

Compounds on the reference map, across all species
Pyruvate; Acetyl-CoA; L-Glutamate; 2-Oxoglutarate; Succinate; Succinyl-CoA; Fumarate; Methanol; Butanoyl-CoA; Acetoacetate; Acetone; Succinate semialdehyde; Butanoic acid; Acetoacetyl-CoA; 4-Aminobutanoate; (S)-3-Hydroxy-3-methylglutaryl-CoA; (R)-Malate; Diacetyl; (R)-Acetoin; Crotonoyl-CoA; 4-Hydroxybutanoic acid; (R)-3-Hydroxybutanoate; (S)-3-Hydroxybutanoyl-CoA; Maleic acid; Butanal; (S)-Acetoin; Propan-2-ol; Vinylacetyl-CoA; Glutaconyl-1-CoA; Butanoylphosphate; 2-Hydroxyglutarate; (R,R)-Butane-2,3-diol; (S,S)-Butane-2,3-diol; 2-Hydroxyglutaryl-CoA; (R)-3-Hydroxybutanoyl-CoA; (R)-3-((R)-3-Hydroxybutanoyloxy)butanoate; (S)-2-Acetolactate; 1-Butanol; Poly-beta-hydroxybutyrate; 3-Butynoate; 3-Butyn-1-al; 3-Butyn-1-ol; 4-Hydroxybutyryl-CoA; Methyl acetate; meso-2,3-Butanediol; Propane; Butane

Related pathways
* Glycolysis / Gluconeogenesis; Citrate cycle (TCA cycle); Alanine, aspartate and glutamate metabolism; Arginine and proline metabolism; Pyruvate metabolism; Vitamin B6 metabolism
